Target: HDHD5
Organism: Homo sapiens
Evidence: text mining, prediction, high-throughput screens or automatic expansion of pathway diagrams; not curated as such by hand
Identifier: Q9BXW7
Protein name: Haloacid dehalogenase-like hydrolase domain-containing 5

Text-mined or predicted regulation:
- Transcription factors without a cited paper, each regulates transcription of HDHD5: E2F4 [ARACNe-GTEx, PAZAR, DoRothEA confidence D]; E2F6 [ENCODE-proximal]; EGR1, ETS1, FOS, MITF, TFAP2C [PAZAR, DoRothEA confidence D]; VDR [ReMap, DoRothEA confidence D]